bisabolene biosynthesis (engineered) in Corynebacterium pseudopelargi
Subsystem of Corynebacterium-Pseudopelargi (paromita98/RECONSTRUCTION-OF-GENOME-SCALE-METABOLIC-MODEL), a genome-scale metabolic model of Corynebacterium pseudopelargi. It holds 4 reactions.

1. Isopentenyl-diphosphate delta3-delta2-isomerase (rxn00830_c0), EC 5.3.3.2
   Isopentenyldiphosphate <-> DMAPP  (cytosol)
   KEGG R01123; MetaNetX MNXR100796

2. Dimethylallyl-diphosphate:isopentenyl-diphosphate (rxn01213_c0), EC 2.5.1.1
   Isopentenyldiphosphate + DMAPP <-> PPi + H+ + Geranyldiphosphate  (cytosol)
   KEGG R01658; MetaNetX MNXR97512

3. Geranyl-diphosphate:isopentenyl-diphosphate geranyltrans-transferase (rxn01466_c0), EC 2.5.1.10
   Isopentenyldiphosphate + Geranyldiphosphate -> PPi + H+ + Farnesyldiphosphate  (cytosol)
   KEGG R02003; MetaNetX MNXR99634

4. Isopentenyl phosphate isomerase (rxn13773_c0), EC 5.3.3.2
   Isopentenyl phosphate <-> DMAP  (cytosol)